Protoheme biosynthesis in Dibothriocephalus latus

Class: Porphyrin-containing compound metabolism. Proteins placed by automatic annotation (unreviewed entries).

Sub-pathway: protoheme from protoporphyrin-IX
Step 1 of 1: protoporphyrin ferrochelatase (EC 4.98.1.1). Genes: DILT_LOCUS5958 (A0A3P7LDZ1)
  heme b + 2 H(+) = protoporphyrin IX + Fe(2+) [RHEA:22584]
